Organism: Oryza sativa ssp. japonica
Source: MapMan bin assignment (PLAZA 5.0)

Genes assigned to this bin (2):
- LOC4349143 (mitochondrial inner membrane protein OXA1-like)
- LOC4331399 (mitochondrial inner membrane protein OXA1-like)

MapMan bin: Cellular respiration > oxidative phosphorylation > cytochrome c oxidase complex > accessory assembly components > membrane insertase component COX18/Oxa1
Identifier: 2.4.5.2.6
Parent bin: Cellular respiration > oxidative phosphorylation > cytochrome c oxidase complex > accessory assembly components
